External stimuli response > toxic compounds > arsenic > arsenate reductase (ACR2)
Spirodela polyrhiza, MapMan bin assignment (MapMan store resource 545)

Identifier: 26.7.2.1
Parent bin: External stimuli response > toxic compounds > arsenic

Genes assigned to this bin (1):
- spipo11g0054700
